# RNA processing > pre-mRNA splicing > U2-type-intron-specific major spliceosome > U4/U6 small nuclear ribonucleoprotein particle (snRNP) > protein factor (PRPF31)

Organism: Lactuca sativa
Source: MapMan bin assignment (PLAZA 5.0)

Genes assigned to this bin (2):
- Lsat_1_v5_gn_1_10560
- Lsat_1_v5_gn_8_158161

Identifier: 16.2.1.3.3
Parent bin: RNA processing > pre-mRNA splicing > U2-type-intron-specific major spliceosome > U4/U6 small nuclear ribonucleoprotein particle (snRNP)
